Organism: Aquilegia oxysepala
Source: MapMan bin assignment (PLAZA 5.0)

Genes assigned to this bin (1):
- Aqoxy1G00339

MapMan bin: Redox homeostasis > ascorbate-based redox regulation > ascorbate metabolism > L-galactose biosynthesis pathway > L-galactono-1,4-lactone dehydrogenase (GLDH)
Identifier: 10.5.6.1.8
Parent bin: Redox homeostasis > ascorbate-based redox regulation > ascorbate metabolism > L-galactose biosynthesis pathway
